Cell cycle organisation > cytokinesis > cell-plate formation > SNARE cell-plate vesicle fusion complex > Qb-SNARE component NPSN11
Carica papaya, MapMan bin assignment (PLAZA 5.0)

Identifier: 13.4.2.3.2
Parent bin: Cell cycle organisation > cytokinesis > cell-plate formation > SNARE cell-plate vesicle fusion complex

Genes assigned to this bin (1):
- Cpa.g.sc76.5
